# Fatty acid biosynthesis - Andrographis paniculata
KEGG pathway apan00061
Organism: Andrographis paniculata (Eukaryotes > Plants > Eudicots > Acanthus family)
Derived from the reference map by orthology, which does not show that the pathway is active here.
Class: Metabolism > Lipid metabolism

Fatty acid biosynthesis, elongation (module M00083, complete in this genome)
1) Acetyl-[acyl-carrier protein] + Malonyl-[acyl-carrier protein] => Acetoacetyl-[acp]. Acetyl-[acyl-carrier protein] + Malonyl-[acyl-carrier protein] <=> Acetoacetyl-[acp] + CO2 + Acyl-carrier protein (R04355, EC 2.3.1.179). Catalysed by 3-oxoacyl-[acyl-carrier-protein] synthase II: 127239801, 127243993, 127248102, 127249645, 127251951, 127255772, 127262920, 127264087.
2) Acetoacetyl-[acp] <=> (3R)-3-Hydroxybutanoyl-[acyl-carrier protein]. (3R)-3-Hydroxybutanoyl-[acyl-carrier protein] + NADP+ <=> Acetoacetyl-[acp] + NADPH + H+ (R04533, EC 1.1.1.100). Catalysed by 3-oxoacyl-[acyl-carrier protein] reductase: 127240053, 127241413, 127245450, 127256703, 127264033.
3) (3R)-3-Hydroxybutanoyl-[acyl-carrier protein] <=> But-2-enoyl-[acyl-carrier protein]. (3R)-3-Hydroxybutanoyl-[acyl-carrier protein] <=> But-2-enoyl-[acyl-carrier protein] + H2O (R04428, EC 4.2.1.59). Catalysed by 3-hydroxyacyl-[acyl-carrier-protein] dehydratase: 127252574, 127260609.
4) But-2-enoyl-[acyl-carrier protein] <=> Butyryl-[acp]. Butyryl-[acp] + NAD+ <=> But-2-enoyl-[acyl-carrier protein] + NADH + H+ (R04429, EC 1.3.1.9). Catalysed by enoyl-[acyl-carrier protein] reductase I: 127242797, 127257938. Alternatively: Butyryl-[acp] + NADP+ <=> But-2-enoyl-[acyl-carrier protein] + NADPH + H+ (R04430, EC 1.3.1.10, 1.3.1.-). Catalysed by enoyl-[acyl-carrier protein] reductase I: 127242797, 127257938; mitochondrial enoyl-[acyl-carrier protein] reductase / trans-2-enoyl-CoA reductase: 127239386.
5) Butyryl-[acp] + Malonyl-[acyl-carrier protein] => 3-Oxohexanoyl-[acp]. Butyryl-[acp] + Malonyl-[acyl-carrier protein] <=> 3-Oxohexanoyl-[acp] + CO2 + Acyl-carrier protein (R04952, EC 2.3.1.179). Catalysed by 3-oxoacyl-[acyl-carrier-protein] synthase II: 127239801, 127243993, 127248102, 127249645, 127251951, 127255772, 127262920, 127264087.
6) 3-Oxohexanoyl-[acp] <=> (3R)-3-Hydroxyhexanoyl-[acyl-carrier protein]. (3R)-3-Hydroxyhexanoyl-[acyl-carrier protein] + NADP+ <=> 3-Oxohexanoyl-[acp] + NADPH + H+ (R04953, EC 1.1.1.100). Catalysed by 3-oxoacyl-[acyl-carrier protein] reductase: 127240053, 127241413, 127245450, 127256703, 127264033.
7) (3R)-3-Hydroxyhexanoyl-[acyl-carrier protein] <=> trans-Hex-2-enoyl-[acp]. (3R)-3-Hydroxyhexanoyl-[acyl-carrier protein] <=> trans-Hex-2-enoyl-[acp] + H2O (R04954, EC 4.2.1.59). Catalysed by 3-hydroxyacyl-[acyl-carrier-protein] dehydratase: 127252574, 127260609.
8) trans-Hex-2-enoyl-[acp] <=> Hexanoyl-[acp]. Hexanoyl-[acp] + NAD+ <=> trans-Hex-2-enoyl-[acp] + NADH + H+ (R04955, EC 1.3.1.9). Catalysed by enoyl-[acyl-carrier protein] reductase I: 127242797, 127257938. Alternatively: Hexanoyl-[acp] + NADP+ <=> trans-Hex-2-enoyl-[acp] + NADPH + H+ (R04956, EC 1.3.1.10, 1.3.1.-). Catalysed by enoyl-[acyl-carrier protein] reductase I: 127242797, 127257938; mitochondrial enoyl-[acyl-carrier protein] reductase / trans-2-enoyl-CoA reductase: 127239386.
9) Hexanoyl-[acp] + Malonyl-[acyl-carrier protein] => 3-Oxooctanoyl-[acp]. Hexanoyl-[acp] + Malonyl-[acyl-carrier protein] <=> 3-Oxooctanoyl-[acp] + CO2 + Acyl-carrier protein (R04957, EC 2.3.1.179). Catalysed by 3-oxoacyl-[acyl-carrier-protein] synthase II: 127239801, 127243993, 127248102, 127249645, 127251951, 127255772, 127262920, 127264087.
10) 3-Oxooctanoyl-[acp] <=> (3R)-3-Hydroxyoctanoyl-[acyl-carrier protein]. (3R)-3-Hydroxyoctanoyl-[acyl-carrier protein] + NADP+ <=> 3-Oxooctanoyl-[acp] + NADPH + H+ (R04536, EC 1.1.1.100). Catalysed by 3-oxoacyl-[acyl-carrier protein] reductase: 127240053, 127241413, 127245450, 127256703, 127264033.
11) (3R)-3-Hydroxyoctanoyl-[acyl-carrier protein] <=> trans-Oct-2-enoyl-[acp]. (3R)-3-Hydroxyoctanoyl-[acyl-carrier protein] <=> trans-Oct-2-enoyl-[acp] + H2O (R04537, EC 4.2.1.59). Catalysed by 3-hydroxyacyl-[acyl-carrier-protein] dehydratase: 127252574, 127260609.
12) trans-Oct-2-enoyl-[acp] <=> Octanoyl-[acp]. Octanoyl-[acp] + NAD+ <=> trans-Oct-2-enoyl-[acp] + NADH + H+ (R04958, EC 1.3.1.9). Catalysed by enoyl-[acyl-carrier protein] reductase I: 127242797, 127257938. Alternatively: Octanoyl-[acp] + NADP+ <=> trans-Oct-2-enoyl-[acp] + NADPH + H+ (R04959, EC 1.3.1.10, 1.3.1.-). Catalysed by enoyl-[acyl-carrier protein] reductase I: 127242797, 127257938; mitochondrial enoyl-[acyl-carrier protein] reductase / trans-2-enoyl-CoA reductase: 127239386.
13) Octanoyl-[acp] + Malonyl-[acyl-carrier protein] => 3-Oxodecanoyl-[acp]. Octanoyl-[acp] + Malonyl-[acyl-carrier protein] <=> 3-Oxodecanoyl-[acp] + CO2 + Acyl-carrier protein (R04960, EC 2.3.1.179). Catalysed by 3-oxoacyl-[acyl-carrier-protein] synthase II: 127239801, 127243993, 127248102, 127249645, 127251951, 127255772, 127262920, 127264087.
14) 3-Oxodecanoyl-[acp] <=> (3R)-3-Hydroxydecanoyl-[acyl-carrier protein]. (3R)-3-Hydroxydecanoyl-[acyl-carrier protein] + NADP+ <=> 3-Oxodecanoyl-[acp] + NADPH (R04534, EC 1.1.1.100). Catalysed by 3-oxoacyl-[acyl-carrier protein] reductase: 127240053, 127241413, 127245450, 127256703, 127264033.
15) (3R)-3-Hydroxydecanoyl-[acyl-carrier protein] <=> trans-Dec-2-enoyl-[acp]. (3R)-3-Hydroxydecanoyl-[acyl-carrier protein] <=> trans-Dec-2-enoyl-[acp] + H2O (R04535, EC 4.2.1.59). Catalysed by 3-hydroxyacyl-[acyl-carrier-protein] dehydratase: 127252574, 127260609.
16) trans-Dec-2-enoyl-[acp] <=> Decanoyl-[acp]. Decanoyl-[acp] + NAD+ <=> trans-Dec-2-enoyl-[acp] + NADH + H+ (R04961, EC 1.3.1.9). Catalysed by enoyl-[acyl-carrier protein] reductase I: 127242797, 127257938. Alternatively: Decanoyl-[acp] + NADP+ <=> trans-Dec-2-enoyl-[acp] + NADPH + H+ (R04962, EC 1.3.1.10, 1.3.1.-). Catalysed by enoyl-[acyl-carrier protein] reductase I: 127242797, 127257938; mitochondrial enoyl-[acyl-carrier protein] reductase / trans-2-enoyl-CoA reductase: 127239386.
17) Decanoyl-[acp] + Malonyl-[acyl-carrier protein] => 3-Oxododecanoyl-[acp]. Decanoyl-[acp] + Malonyl-[acyl-carrier protein] <=> 3-Oxododecanoyl-[acp] + CO2 + Acyl-carrier protein (R04963, EC 2.3.1.179). Catalysed by 3-oxoacyl-[acyl-carrier-protein] synthase II: 127239801, 127243993, 127248102, 127249645, 127251951, 127255772, 127262920, 127264087.
18) 3-Oxododecanoyl-[acp] <=> (3R)-3-Hydroxydodecanoyl-[acyl-carrier protein]. (3R)-3-Hydroxydodecanoyl-[acyl-carrier protein] + NADP+ <=> 3-Oxododecanoyl-[acp] + NADPH + H+ (R04964, EC 1.1.1.100). Catalysed by 3-oxoacyl-[acyl-carrier protein] reductase: 127240053, 127241413, 127245450, 127256703, 127264033.
19) (3R)-3-Hydroxydodecanoyl-[acyl-carrier protein] <=> trans-Dodec-2-enoyl-[acp]. (3R)-3-Hydroxydodecanoyl-[acyl-carrier protein] <=> trans-Dodec-2-enoyl-[acp] + H2O (R04965, EC 4.2.1.59). Catalysed by 3-hydroxyacyl-[acyl-carrier-protein] dehydratase: 127252574, 127260609.
20) trans-Dodec-2-enoyl-[acp] <=> Dodecanoyl-[acyl-carrier protein]. Dodecanoyl-[acyl-carrier protein] + NAD+ <=> trans-Dodec-2-enoyl-[acp] + NADH + H+ (R04724, EC 1.3.1.9). Catalysed by enoyl-[acyl-carrier protein] reductase I: 127242797, 127257938. Alternatively: Dodecanoyl-[acyl-carrier protein] + NADP+ <=> trans-Dodec-2-enoyl-[acp] + NADPH + H+ (R04725, EC 1.3.1.10, 1.3.1.-). Catalysed by enoyl-[acyl-carrier protein] reductase I: 127242797, 127257938; mitochondrial enoyl-[acyl-carrier protein] reductase / trans-2-enoyl-CoA reductase: 127239386.
21) Dodecanoyl-[acyl-carrier protein] + Malonyl-[acyl-carrier protein] => 3-Oxotetradecanoyl-[acp]. Dodecanoyl-[acyl-carrier protein] + Malonyl-[acyl-carrier protein] <=> 3-Oxotetradecanoyl-[acp] + CO2 + Acyl-carrier protein (R04726, EC 2.3.1.179). Catalysed by 3-oxoacyl-[acyl-carrier-protein] synthase II: 127239801, 127243993, 127248102, 127249645, 127251951, 127255772, 127262920, 127264087.
22) 3-Oxotetradecanoyl-[acp] <=> (3R)-3-Hydroxytetradecanoyl-[acyl-carrier protein]. (3R)-3-Hydroxytetradecanoyl-[acyl-carrier protein] + NADP+ <=> 3-Oxotetradecanoyl-[acp] + NADPH + H+ (R04566, EC 1.1.1.100). Catalysed by 3-oxoacyl-[acyl-carrier protein] reductase: 127240053, 127241413, 127245450, 127256703, 127264033.
23) (3R)-3-Hydroxytetradecanoyl-[acyl-carrier protein] <=> trans-Tetradec-2-enoyl-[acp]. (3R)-3-Hydroxytetradecanoyl-[acyl-carrier protein] <=> trans-Tetradec-2-enoyl-[acp] + H2O (R04568, EC 4.2.1.59). Catalysed by 3-hydroxyacyl-[acyl-carrier-protein] dehydratase: 127252574, 127260609.
24) trans-Tetradec-2-enoyl-[acp] <=> Tetradecanoyl-[acp]. Tetradecanoyl-[acp] + NAD+ <=> trans-Tetradec-2-enoyl-[acp] + NADH + H+ (R04966, EC 1.3.1.9). Catalysed by enoyl-[acyl-carrier protein] reductase I: 127242797, 127257938. Alternatively: Tetradecanoyl-[acp] + NADP+ <=> trans-Tetradec-2-enoyl-[acp] + NADPH + H+ (R04967, EC 1.3.1.10, 1.3.1.-). Catalysed by enoyl-[acyl-carrier protein] reductase I: 127242797, 127257938; mitochondrial enoyl-[acyl-carrier protein] reductase / trans-2-enoyl-CoA reductase: 127239386.
25) Tetradecanoyl-[acp] + Malonyl-[acyl-carrier protein] => 3-Oxohexadecanoyl-[acp]. Tetradecanoyl-[acp] + Malonyl-[acyl-carrier protein] <=> 3-Oxohexadecanoyl-[acp] + CO2 + Acyl-carrier protein (R04968, EC 2.3.1.179). Catalysed by 3-oxoacyl-[acyl-carrier-protein] synthase II: 127239801, 127243993, 127248102, 127249645, 127251951, 127255772, 127262920, 127264087.
26) 3-Oxohexadecanoyl-[acp] <=> (3R)-3-Hydroxypalmitoyl-[acyl-carrier protein]. (3R)-3-Hydroxypalmitoyl-[acyl-carrier protein] + NADP+ <=> 3-Oxohexadecanoyl-[acp] + NADPH + H+ (R04543, EC 1.1.1.100). Catalysed by 3-oxoacyl-[acyl-carrier protein] reductase: 127240053, 127241413, 127245450, 127256703, 127264033.
27) (3R)-3-Hydroxypalmitoyl-[acyl-carrier protein] <=> trans-Hexadec-2-enoyl-[acp]. (3R)-3-Hydroxypalmitoyl-[acyl-carrier protein] <=> trans-Hexadec-2-enoyl-[acp] + H2O (R04544, EC 4.2.1.59). Catalysed by 3-hydroxyacyl-[acyl-carrier-protein] dehydratase: 127252574, 127260609.
28) trans-Hexadec-2-enoyl-[acp] <=> Hexadecanoyl-[acp]. Hexadecanoyl-[acp] + NAD+ <=> trans-Hexadec-2-enoyl-[acp] + NADH + H+ (R04969, EC 1.3.1.9). Catalysed by enoyl-[acyl-carrier protein] reductase I: 127242797, 127257938. Alternatively: Hexadecanoyl-[acp] + NADP+ <=> trans-Hexadec-2-enoyl-[acp] + NADPH + H+ (R04970, EC 1.3.1.10, 1.3.1.-). Catalysed by enoyl-[acyl-carrier protein] reductase I: 127242797, 127257938; mitochondrial enoyl-[acyl-carrier protein] reductase / trans-2-enoyl-CoA reductase: 127239386.

Fatty acid biosynthesis, initiation (module M00082, complete in this genome)
1) Acetyl-CoA <=> Malonyl-CoA. ATP + Acetyl-CoA + HCO3- <=> ADP + Orthophosphate + Malonyl-CoA (R00742, EC 6.4.1.2). Catalysed by acetyl-CoA carboxylase, biotin carboxylase subunit: 127261182; acetyl-CoA carboxylase carboxyl transferase subunit beta: 127261495; acetyl-CoA carboxylase biotin carboxyl carrier protein: 127243979, 127263196, 127266375; acetyl-CoA carboxylase / biotin carboxylase 1: 127246990.
2) Malonyl-CoA => Malonyl-[acyl-carrier protein]. Malonyl-CoA + Acyl-carrier protein <=> CoA + Malonyl-[acyl-carrier protein] (R01626, EC 2.3.1.39). Catalysed by [acyl-carrier-protein] S-malonyltransferase: 127259953.
3) From the substrate of step 1: Acetyl-CoA => Acetyl-[acyl-carrier protein]. Reaction R01624. No gene is listed for this step.
4) Acetyl-[acyl-carrier protein] + Malonyl-[acyl-carrier protein] => Acetoacetyl-[acp]. Reaction R04355 (127239801, 127243993, 127248102, 127249645, 127251951, 127255772, 127262920, 127264087), as in step 1 of module M00083.
  Alternative to steps 3-4: Acetyl-CoA + Malonyl-[acyl-carrier protein] => Acetoacetyl-[acp]. Acetyl-CoA + Malonyl-[acyl-carrier protein] <=> Acetoacetyl-[acp] + CoA + CO2 (R10707, EC 2.3.1.180). Catalysed by 3-oxoacyl-[acyl-carrier-protein] synthase III: 127265785.

Further reactions
  Hexadecanoic acid => Palmitoyl-CoA. ATP + Hexadecanoic acid + CoA <=> AMP + Palmitoyl-CoA + Diphosphate (R01280, EC 6.2.1.3). Catalysed by long-chain-fatty-acid---CoA ligase: 127240355, 127246607, 127250560, 127252889, 127253627, 127255703, 127258965, 127260763, 127261232, 127265467.
  Acyl-[acyl-carrier protein] + Malonyl-[acyl-carrier protein] => 3-Oxoacyl-[acyl-carrier protein]. Acyl-[acyl-carrier protein] + Malonyl-[acyl-carrier protein] <=> 3-Oxoacyl-[acyl-carrier protein] + CO2 + Acyl-carrier protein (R02768, EC 2.3.1.179). Catalysed by 3-oxoacyl-[acyl-carrier-protein] synthase II: 127239801, 127243993, 127248102, 127249645, 127251951, 127255772, 127262920, 127264087.
  3-Oxoacyl-[acyl-carrier protein] <=> (3R)-3-Hydroxyacyl-[acyl-carrier protein]. (3R)-3-Hydroxyacyl-[acyl-carrier protein] + NADP+ <=> 3-Oxoacyl-[acyl-carrier protein] + NADPH + H+ (R02767, EC 1.1.1.100). Catalysed by 3-oxoacyl-[acyl-carrier protein] reductase: 127240053, 127241413, 127245450, 127256703, 127264033.
  (3R)-3-Hydroxyacyl-[acyl-carrier protein] <=> trans-2,3-Dehydroacyl-[acyl-carrier protein]. (3R)-3-Hydroxyacyl-[acyl-carrier protein] <=> trans-2,3-Dehydroacyl-[acyl-carrier protein] + H2O (R10208, EC 4.2.1.59). Catalysed by 3-hydroxyacyl-[acyl-carrier-protein] dehydratase: 127252574, 127260609.
  trans-2,3-Dehydroacyl-[acyl-carrier protein] <=> Acyl-[acyl-carrier protein]. Acyl-[acyl-carrier protein] + NAD+ <=> trans-2,3-Dehydroacyl-[acyl-carrier protein] + NADH + H+ (R01403, EC 1.3.1.9). Catalysed by enoyl-[acyl-carrier protein] reductase I: 127242797, 127257938.
  trans-2,3-Dehydroacyl-[acyl-carrier protein] <=> Acyl-[acyl-carrier protein]. Acyl-[acyl-carrier protein] + NADP+ <=> trans-2,3-Dehydroacyl-[acyl-carrier protein] + NADPH + H+ (R01404, EC 1.3.1.10, 1.3.1.-). Catalysed by enoyl-[acyl-carrier protein] reductase I: 127242797, 127257938; mitochondrial enoyl-[acyl-carrier protein] reductase / trans-2-enoyl-CoA reductase: 127239386.
  Hexadecanoyl-[acp] + Malonyl-[acyl-carrier protein] => 3-Oxostearoyl-[acp]. Hexadecanoyl-[acp] + Malonyl-[acyl-carrier protein] <=> 3-Oxostearoyl-[acp] + Acyl-carrier protein + CO2 (R07762, EC 2.3.1.179). Catalysed by 3-oxoacyl-[acyl-carrier-protein] synthase II: 127239801, 127243993, 127248102, 127249645, 127251951, 127255772, 127262920, 127264087.
  3-Oxostearoyl-[acp] <=> (3R)-3-Hydroxyoctadecanoyl-[acyl-carrier protein]. 3-Oxostearoyl-[acp] + NADPH + H+ <=> (3R)-3-Hydroxyoctadecanoyl-[acyl-carrier protein] + NADP+ (R07763, EC 1.1.1.100). Catalysed by 3-oxoacyl-[acyl-carrier protein] reductase: 127240053, 127241413, 127245450, 127256703, 127264033.
  (3R)-3-Hydroxyoctadecanoyl-[acyl-carrier protein] <=> (2E)-Octadecenoyl-[acp]. (3R)-3-Hydroxyoctadecanoyl-[acyl-carrier protein] <=> (2E)-Octadecenoyl-[acp] + H2O (R07764, EC 2.3.1.-, 4.2.1.-). Catalysed by 3-hydroxyacyl-[acyl-carrier-protein] dehydratase: 127252574, 127260609.
  (2E)-Octadecenoyl-[acp] <=> Octadecanoyl-[acyl-carrier protein]. (2E)-Octadecenoyl-[acp] + NADH + H+ <=> Octadecanoyl-[acyl-carrier protein] + NAD+ (R07765, EC 1.3.1.9). Catalysed by enoyl-[acyl-carrier protein] reductase I: 127242797, 127257938.
  Octadecanoyl-[acyl-carrier protein] => Oleoyl-[acyl-carrier protein]. Octadecanoyl-[acyl-carrier protein] + 2 Reduced ferredoxin + Oxygen + 2 H+ <=> Oleoyl-[acyl-carrier protein] + 2 Oxidized ferredoxin + 2 H2O (R03370, EC 1.14.19.2). Catalysed by acyl-[acyl-carrier protein] desaturase: 127243828, 127248293, 127252985, 127257667, 127257668, 127257669, 127257702, 127266052.
  Oleoyl-[acyl-carrier protein] => (9Z)-Octadecenoic acid. Oleoyl-[acyl-carrier protein] + H2O <=> Acyl-carrier protein + (9Z)-Octadecenoic acid (R02814, EC 3.1.2.14). Catalysed by fatty acyl-ACP thioesterase A: 127252017.
  Octadecanoyl-[acyl-carrier protein] => Octadecanoic acid. Octadecanoyl-[acyl-carrier protein] + H2O <=> Acyl-carrier protein + Octadecanoic acid (R08163, EC 3.1.2.14). Catalysed by fatty acyl-ACP thioesterase A: 127252017.
  Octanoyl-[acp] => Octanoic acid. Octanoyl-[acp] + H2O <=> Acyl-carrier protein + Octanoic acid (R08157, EC 3.1.2.21). Catalysed by fatty acyl-ACP thioesterase B: 127239166, 127239789, 127254816.
  Decanoyl-[acp] => Decanoic acid. Decanoyl-[acp] + H2O <=> Acyl-carrier protein + Decanoic acid (R08158, EC 3.1.2.21). Catalysed by fatty acyl-ACP thioesterase B: 127239166, 127239789, 127254816.
  Dodecanoyl-[acyl-carrier protein] => Dodecanoic acid. Dodecanoyl-[acyl-carrier protein] + H2O <=> Acyl-carrier protein + Dodecanoic acid (R04014, EC 3.1.2.14, 3.1.2.21). Catalysed by fatty acyl-ACP thioesterase B: 127239166, 127239789, 127254816.
  Tetradecanoyl-[acp] => Tetradecanoic acid. Tetradecanoyl-[acp] + H2O <=> Acyl-carrier protein + Tetradecanoic acid (R08159, EC 3.1.2.14). Catalysed by fatty acyl-ACP thioesterase B: 127239166, 127239789, 127254816.
  Hexadecanoyl-[acp] => Hexadecanoic acid. Hexadecanoyl-[acp] + H2O <=> Acyl-carrier protein + Hexadecanoic acid (R01706, EC 3.1.2.14). Catalysed by fatty acyl-ACP thioesterase B: 127239166, 127239789, 127254816.
  Hexadecanoyl-[acp] => Hexadecenoyl-[acyl-carrier protein]. Hexadecanoyl-[acp] + 2 Reduced ferredoxin + Oxygen + 2 H+ <=> Hexadecenoyl-[acyl-carrier protein] + 2 Oxidized ferredoxin + 2 H2O (R08161, EC 1.14.19.2). Catalysed by acyl-[acyl-carrier protein] desaturase: 127243828, 127248293, 127252985, 127257667, 127257668, 127257669, 127257702, 127266052.
  Hexadecenoyl-[acyl-carrier protein] => (9Z)-Hexadecenoic acid. Hexadecenoyl-[acyl-carrier protein] + H2O <=> Acyl-carrier protein + (9Z)-Hexadecenoic acid (R08162, EC 3.1.2.14). Catalysed by fatty acyl-ACP thioesterase A: 127252017.
  Long-chain fatty acid => Long-chain acyl-CoA. ATP + Long-chain fatty acid + CoA <=> AMP + Diphosphate + Long-chain acyl-CoA (R00390, EC 6.2.1.3). Catalysed by long-chain-fatty-acid---CoA ligase: 127240355, 127246607, 127250560, 127252889, 127253627, 127255703, 127258965, 127260763, 127261232, 127265467.
  Malonate => Malonyl-CoA. ATP + Malonate + CoA <=> AMP + Diphosphate + Malonyl-CoA (R12300, EC 6.2.1.76, 6.2.1.-). Catalysed by malonyl-CoA/methylmalonyl-CoA synthetase: 127254789, 127262974.
  Long-chain acyl-[acyl-carrier protein] => Long-chain fatty acid. Long-chain acyl-[acyl-carrier protein] + H2O <=> Acyl-carrier protein + Long-chain fatty acid (R12329, EC 3.1.2.14, 3.1.2.21). Catalysed by fatty acyl-ACP thioesterase B: 127239166, 127239789, 127254816; fatty acyl-ACP thioesterase A: 127252017.

Other genes on the map
  127248618: acetyl-coenzyme
  127252215: acetyl-coenzyme
  127243815: acyl carrier protein 2, mitochondrial [K03955]
  127244709: acyl carrier protein 2, mitochondrial-like [K03955]
  127252505: acyl carrier protein 1, mitochondrial [K03955]
  127254485: acyl carrier protein 3, mitochondrial isoform X1 [K03955]

Modules complete in this genome
  beta-Oxidation, acyl-CoA synthesis (M00086)
  Fatty acid biosynthesis, initiation (M00082)
  Fatty acid biosynthesis, elongation (M00083)
